L-threonine biosynthesis in Centipeda periodontii DSM 2778

Class: Amino-acid biosynthesis. Proteins placed by automatic annotation (unreviewed entries).

Sub-pathway: L-threonine from L-aspartate
Step 1 of 5: aspartate kinase (EC 2.7.2.4). Genes: lysC (HMPREF9081_1497, F5RML1)
  L-aspartate + ATP = 4-phospho-L-aspartate + ADP [RHEA:23776]
Step 2 of 5: aspartate-semialdehyde dehydrogenase (EC 1.2.1.11). Genes: asd (HMPREF9081_0965, F5RL80)
  L-aspartate 4-semialdehyde + phosphate + NADP(+) = 4-phospho-L-aspartate + NADPH + H(+) [RHEA:24284]
Step 3 of 5: homoserine dehydrogenase (EC 1.1.1.3). Genes: thrA2 (HMPREF9081_1444, F5RMF8)
  L-homoserine + NADP(+) = L-aspartate 4-semialdehyde + NADPH + H(+) [RHEA:15761]
Step 4 of 5: homoserine kinase (EC 2.7.1.39). Genes: thrB (HMPREF9081_1443, F5RMF7)
  L-homoserine + ATP = O-phospho-L-homoserine + ADP + H(+) [RHEA:13985]
